One subsystem of EMBL GEMs Chryseobacterium taihuense CGMCC 1 10941, a genome-scale metabolic model of Chryseobacterium taihuense CGMCC 1 10941: 3 reactions and 2 genes.
The model file names no subsystems; reactions are grouped by the subsystem or pathway that their identifiers have in BiGG, VMH, KEGG or MetaCyc, so a group may be only a fragment of its pathway.

1. Acetyl-CoA synthetase, EC 6.2.1.1
   Acetate + ATP + CoA => Acetyl-CoA + AMP + Diphosphate  (cytosol)
   Genes: WP_089741349.1 or WP_089745288.1

2. Aldose reductase (acetol)
   Acetol + H+ + NADPH => (S)-Propane-1,2-diol + NADP+  (cytosol)

3. D-lactate dehydrogenase, EC 1.1.1.28
   D-Lactate + NAD+ <=> H+ + NADH + Pyruvate  (cytosol)

Subsystem: Pyruvate metabolism